Pathway: Lysine biosynthesis - Natronoglycomyces albus
KEGG pathway nav00300
Organism: Natronoglycomyces albus (Prokaryotes > Bacteria > Actinomycetota > Natronoglycomyces)
The steps and any description are KEGG's general ones. This genome's genes are matched to them by orthology.
Class: Metabolism > Amino acid metabolism

Lysine biosynthesis, succinyl-DAP pathway, aspartate => lysine (module M00016, complete in this genome)
Step 1: L-Aspartate => 4-Phospho-L-aspartate. ATP + L-Aspartate <=> ADP + 4-Phospho-L-aspartate (R00480, EC 2.7.2.4). Catalysed by aspartate kinase: JQS30_13820.
Step 2: 4-Phospho-L-aspartate => L-Aspartate 4-semialdehyde. L-Aspartate 4-semialdehyde + Orthophosphate + NADP+ <=> 4-Phospho-L-aspartate + NADPH + H+ (R02291, EC 1.2.1.11). Catalysed by aspartate-semialdehyde dehydrogenase: JQS30_13815.
Step 3: L-Aspartate 4-semialdehyde => (2S,4S)-4-Hydroxy-2,3,4,5-tetrahydrodipicolinate. L-Aspartate 4-semialdehyde + Pyruvate <=> (2S,4S)-4-Hydroxy-2,3,4,5-tetrahydrodipicolinate + H2O (R10147, EC 4.3.3.7). Catalysed by 4-hydroxy-tetrahydrodipicolinate synthase: dapA (JQS30_10925).
Step 4: (2S,4S)-4-Hydroxy-2,3,4,5-tetrahydrodipicolinate => 2,3,4,5-Tetrahydrodipicolinate. 2,3,4,5-Tetrahydrodipicolinate + NAD+ + H2O <=> (2S,4S)-4-Hydroxy-2,3,4,5-tetrahydrodipicolinate + NADH + H+ (R04198, EC 1.17.1.8). Catalysed by 4-hydroxy-tetrahydrodipicolinate reductase: JQS30_10970. Alternatively: 2,3,4,5-Tetrahydrodipicolinate + NADP+ + H2O <=> (2S,4S)-4-Hydroxy-2,3,4,5-tetrahydrodipicolinate + NADPH + H+ (R04199, EC 1.17.1.8). Catalysed by 4-hydroxy-tetrahydrodipicolinate reductase: JQS30_10970.
Step 5: 2,3,4,5-Tetrahydrodipicolinate => N-Succinyl-2-L-amino-6-oxoheptanedioate. Succinyl-CoA + 2,3,4,5-Tetrahydrodipicolinate + H2O <=> CoA + N-Succinyl-2-L-amino-6-oxoheptanedioate (R04365, EC 2.3.1.117). Catalysed by 2,3,4,5-tetrahydropyridine-2,6-dicarboxylate N-succinyltransferase: dapD (JQS30_12520).
Step 6: N-Succinyl-2-L-amino-6-oxoheptanedioate <=> N-Succinyl-LL-2,6-diaminoheptanedioate. N-Succinyl-LL-2,6-diaminoheptanedioate + 2-Oxoglutarate <=> N-Succinyl-2-L-amino-6-oxoheptanedioate + L-Glutamate (R04475, EC 2.6.1.17). Catalysed by acetylornithine/N-succinyldiaminopimelate aminotransferase: JQS30_09835.
Step 7: N-Succinyl-LL-2,6-diaminoheptanedioate => LL-2,6-Diaminoheptanedioate. N-Succinyl-LL-2,6-diaminoheptanedioate + H2O <=> Succinate + LL-2,6-Diaminoheptanedioate (R02734, EC 3.5.1.18). Catalysed by succinyl-diaminopimelate desuccinylase: JQS30_12525.
Step 8: LL-2,6-Diaminoheptanedioate <=> meso-2,6-Diaminoheptanedioate (R02735, EC 5.1.1.7). Catalysed by diaminopimelate epimerase: JQS30_05485.
Step 9: meso-2,6-Diaminoheptanedioate => L-Lysine. meso-2,6-Diaminoheptanedioate <=> L-Lysine + CO2 (R00451, EC 4.1.1.20). Catalysed by diaminopimelate decarboxylase: lysA (JQS30_04345).

Further reactions
- 2-Oxoadipate <=> L-2-Aminoadipate. L-2-Aminoadipate + 2-Oxoglutarate <=> 2-Oxoadipate + L-Glutamate (R01939, EC 2.6.1.39). Catalysed by 2-aminoadipate transaminase: JQS30_00155, JQS30_16730.
- N6-(L-1,3-Dicarboxypropyl)-L-lysine <=> L-Lysine. N6-(L-1,3-Dicarboxypropyl)-L-lysine + NAD+ + H2O <=> L-Lysine + 2-Oxoglutarate + NADH + H+ (R00715, EC 1.5.1.7). Catalysed by saccharopine dehydrogenase (NAD+, L-lysine forming): JQS30_08335.
- L-2-Aminoadipate => LysW-gamma-L-alpha-aminoadipate. L-2-Aminoadipate + alpha-Aminoadipate carrier protein LysW + ATP <=> LysW-gamma-L-alpha-aminoadipate + ADP + Orthophosphate (R09775, EC 6.3.2.43). Catalysed by [lysine-biosynthesis-protein LysW]---L-2-aminoadipate ligase: JQS30_10100.
- LysW-gamma-L-alpha-aminoadipyl 6-phosphate => LysW-gamma-L-alpha-aminoadipate 6-semialdehyde. LysW-gamma-L-alpha-aminoadipyl 6-phosphate + NADPH + H+ <=> LysW-gamma-L-alpha-aminoadipate 6-semialdehyde + NADP+ + Orthophosphate (R09777, EC 1.2.1.103). Catalysed by [amino group carrier protein]-6-phospho-L-2-aminoadipate/5-phospho-L-glutamate reductase: argC (JQS30_10085).
- meso-2,6-Diaminoheptanedioate => UDP-N-acetylmuramoyl-L-alanyl-gamma-D-glutamyl-meso-2,6-diaminopimelate. ATP + UDP-N-acetylmuramoyl-L-alanyl-D-glutamate + meso-2,6-Diaminoheptanedioate <=> ADP + Orthophosphate + UDP-N-acetylmuramoyl-L-alanyl-gamma-D-glutamyl-meso-2,6-diaminopimelate (R02788, EC 6.3.2.13). Catalysed by UDP-N-acetylmuramoyl-L-alanyl-D-glutamate--2,6-diaminopimelate ligase: JQS30_10650.
- UDP-N-acetylmuramoyl-L-alanyl-gamma-D-glutamyl-meso-2,6-diaminopimelate => UDP-N-acetylmuramoyl-L-alanyl-D-glutamyl-6-carboxy-L-lysyl-D-alanyl-D-alanine. ATP + UDP-N-acetylmuramoyl-L-alanyl-gamma-D-glutamyl-meso-2,6-diaminopimelate + D-Alanyl-D-alanine <=> ADP + Orthophosphate + UDP-N-acetylmuramoyl-L-alanyl-D-glutamyl-6-carboxy-L-lysyl-D-alanyl-D-alanine (R04617, EC 6.3.2.10). Catalysed by UDP-N-acetylmuramoyl-tripeptide--D-alanyl-D-alanine ligase: JQS30_10645.
- L-Homoserine <=> L-Aspartate 4-semialdehyde. L-Homoserine + NAD+ <=> L-Aspartate 4-semialdehyde + NADH + H+ (R01773, EC 1.1.1.3). Catalysed by homoserine dehydrogenase: JQS30_04350.
- L-Homoserine <=> L-Aspartate 4-semialdehyde. L-Homoserine + NADP+ <=> L-Aspartate 4-semialdehyde + NADPH + H+ (R01775, EC 1.1.1.3). Catalysed by homoserine dehydrogenase: JQS30_04350.

Other genes on the map
- JQS30_10105: lysine biosynthesis protein LysW [K05826]

Modules complete in this genome
- Lysine biosynthesis, succinyl-DAP pathway, aspartate => lysine (M00016)
